Pathway: Motor proteins - Spironucleus salmonicida
KEGG pathway ssao04814
Organism: Spironucleus salmonicida (Eukaryotes > Protists > Metamonada > Diplomonads)
Projected from a reference pathway through KEGG orthologs, so not all of it need apply to this organism.
Only part of this genome's gene assignments is listed here.
Class: Cellular Processes > Cell motility

Genes
- SS50377_20088 (94294111): tubulin alpha [K07374]
- SS50377_20090 (94294113): tubulin alpha [K07374]
- SS50377_20092 (94294115): tubulin alpha [K07374]
- SS50377_26825 (94300848): tubulin alpha [K07374]
- SS50377_28713 (94302736): tubulin alpha [K07374]
- SS50377_28424 (94302447): tubulin beta [K07375]
- SS50377_28696 (94302719): tubulin beta [K07375]
- SS50377_28699 (94302722): tubulin beta [K07375]
- SS50377_28702 (94302725): tubulin beta [K07375]
- SS50377_28705 (94302728): tubulin beta [K07375]
- SS50377_27253 (94301276): actin, other eukaryote [K10355]
- SS50377_27260 (94301283): actin, other eukaryote [K10355]
- SS50377_23587 (94297610): tubulin gamma [K10389]
- SS50377_27467 (94301490): tubulin delta [K10390]
- SS50377_22499 (94296522): tubulin epsilon [K10391]
- SS50377_24818 (94298841): kinesin family member 2/24 [K10393]
- SS50377_24358 (94298381): kinesin family member 3A [K10394]
- SS50377_26274 (94300297): kinesin family member 3A [K10394]
- SS50377_27784 (94301807): kinesin family member 3A [K10394]
- SS50377_25654 (94299677): kinesin family member 5 (plus-end-directed kinesin ATPase) [K10396; EC 5.6.1.3]
- SS50377_24848 (94298871): kinesin family member 6/9 [K10397]
- SS50377_24332 (94298355): kinesin family member 11 [K10398]
- SS50377_23376 (94297399): kinesin family member 18A [K10401]
- SS50377_20344 (94294367): kinesin family member C1 (minus-end-directed kinesin ATPase) [K10405; EC 5.6.1.4]
- SS50377_20700 (94294723): dynein axonemal heavy chain [K10408]
- SS50377_22309 (94296332): dynein axonemal heavy chain [K10408]
- SS50377_23547 (94297570): dynein axonemal heavy chain [K10408]
- SS50377_24707 (94298730): dynein axonemal heavy chain [K10408]
- SS50377_25666 (94299689): dynein axonemal heavy chain [K10408]
- SS50377_25678 (94299701): dynein axonemal heavy chain [K10408]
- SS50377_25774 (94299797): dynein axonemal heavy chain [K10408]
- SS50377_25811 (94299834): dynein axonemal heavy chain [K10408]
- SS50377_26415 (94300438): dynein axonemal heavy chain [K10408]
- SS50377_28416 (94302439): dynein axonemal heavy chain [K10408]
- SS50377_20077 (94294100): dynein axonemal intermediate chain 1 [K10409]
- SS50377_20382 (94294405): dynein axonemal intermediate chain 1 [K10409]
- SS50377_20386 (94294409): dynein axonemal intermediate chain 1 [K10409]
- SS50377_25330 (94299353): dynein axonemal light chain 1 [K10411]
- SS50377_24399 (94298422): dynein axonemal light chain 4 [K10412]
- SS50377_22133 (94296156): dynein light chain LC8-type [K10418]
- SS50377_23607 (94297630): dynein light chain LC8-type [K10418]
- SS50377_24461 (94298484): dynein light chain LC8-type [K10418]
- SS50377_25800 (94299823): dynein light chain LC8-type [K10418]
- SS50377_25806 (94299829): dynein light chain LC8-type [K10418]
- SS50377_27603 (94301626): dynein light chain LC8-type [K10418]
- SS50377_27643 (94301666): dynein light chain LC8-type [K10418]
- SS50377_21873 (94295896): dynein light chain roadblock-type [K10419]
- SS50377_22436 (94296459): dynein light chain roadblock-type [K10419]
- SS50377_25614 (94299637): dynein light chain roadblock-type [K10419]
- SS50377_28383 (94302406): dynein light chain Tctex-type 1/3 [K10420]
- SS50377_24124 (94298147): dynein axonemal intermediate chain 2 [K11143]
- SS50377_22830 (94296853): kinesin family member 3B [K20196]
- SS50377_25821 (94299844): kinesin family member 3B [K20196]
- SS50377_28344 (94302367): kinesin family member 17 [K20198]
- SS50377_27617 (94301640): dynein axonemal intermediate chain 4 [K24723]
